S-adenosyl-L-methionine biosynthesis in Micromonospora robiginosa

Class: Amino-acid biosynthesis. Proteins placed by automatic annotation (unreviewed entries).

Sub-pathway: S-adenosyl-L-methionine from L-methionine
Step 1 of 1: methionine adenosyltransferase (EC 2.5.1.6). Genes: metK (H1D33_17755, A0A7L6AZV2)
  L-methionine + ATP + H2O = S-adenosyl-L-methionine + phosphate + diphosphate [RHEA:21080]
